AMP biosynthesis via de novo pathway in Megamonas hypermegale

Class: Purine metabolism. Proteins placed by automatic annotation (unreviewed entries).

Sub-pathway: AMP from IMP
Step 1 of 2: adenylosuccinate synthase (EC 6.3.4.4). Genes: purA (SAMEA4364220_01878, A0A239U415)
  IMP + L-aspartate + GTP = N(6)-(1,2-dicarboxyethyl)-AMP + GDP + phosphate + 2 H(+) [RHEA:15753]
Step 2 of 2: adenylosuccinate lyase (EC 4.3.2.2). Genes: purB (SAMEA4364220_01877, A0A239U2I7)
  N(6)-(1,2-dicarboxyethyl)-AMP = fumarate + AMP [RHEA:16853]
  (2S)-2-[5-amino-1-(5-phospho-beta-D-ribosyl)imidazole-4-carboxamido]succinate = 5-amino-1-(5-phospho-beta-D-ribosyl)imidazole-4-carboxamide + fumarate [RHEA:23920]
